L-alanine degradation via transaminase pathway in Debaryomyces fabryi

Class: Amino-acid degradation. Proteins placed by automatic annotation (unreviewed entries).

Other members. Genes: AC631_00306 (A0A0V1Q5S1)
